Clusters of the STRING functional association network
Organism: Selaginella moellendorffii
Each line gives the genes, then the name.

D8QSK7_SELML, D8R0V8_SELML, D8RBY0_SELML, D8RXP4_SELML, D8T437_SELML -> Positive regulation of transcription from RNA polymerase II promoter involved in unfolded protein response, and MAP kinase activity
GPA-1, AGB1-1, XLG1-1, D8R044_SELML, D8R779_SELML, GPA-2, AGB1-2, RGXT1-1, XLG2-1, D8RBZ0_SELML, D8RER5_SELML, D8RER6_SELML, D8RG55_SELML, XLG2-2, D8RIA6_SELML, D8RQF5_SELML, D8RQF6_SELML, D8RXN3_SELML, D8RZ18_SELML, D8S0D3_SELML, D8S6E1_SELML, D8SB21_SELML, RGXT1-2, D8SMS6_SELML, D8SPK6_SELML, D8STQ5_SELML, D8SV64_SELML, D8SZU1_SELML, D8T0K1_SELML, D8T0V0_SELML, D8T3Q7_SELML, XLG1-2, D8TEH6_SELML, D8TER4_SELML -> Mixed, incl. GTPase complex, and PKA activation
D8R044_SELML, D8R779_SELML, D8RBZ0_SELML, D8RER5_SELML, D8RG55_SELML, D8RIA6_SELML, D8RQF5_SELML, D8RQF6_SELML, D8RXN3_SELML, D8S0D3_SELML, D8S6E1_SELML, D8SB21_SELML, D8STQ5_SELML, D8SV64_SELML, D8SZU1_SELML, D8T0K1_SELML, D8TEH6_SELML, D8TER4_SELML -> Mixed, incl. PKA activation, and Nucleotide cyclase
D8R779_SELML, D8RBZ0_SELML, D8RQF5_SELML, D8RQF6_SELML, D8RXN3_SELML, D8S0D3_SELML, D8S6E1_SELML, D8SB21_SELML, D8STQ5_SELML, D8T0K1_SELML, D8TEH6_SELML, D8TER4_SELML -> PKA activation, and Nucleotide cyclase
D8RBZ0_SELML, D8RXN3_SELML, D8S0D3_SELML, D8SB21_SELML, D8STQ5_SELML, D8TER4_SELML -> cAMP-dependent protein kinase complex, and Nucleotide cyclase
GPA-1, AGB1-1, XLG1-1, GPA-2, AGB1-2, RGXT1-1, XLG2-1, XLG2-2, D8SMS6_SELML, D8T0V0_SELML, D8T3Q7_SELML, XLG1-2 -> GTPase complex, and RGS domain
GPA-1, AGB1-1, GPA-2, AGB1-2, XLG2-1, XLG2-2 -> GTPase complex
D8QQF9_SELML, D8RBM6_SELML, D8RY02_SELML, MPK4-2, NCED-1 -> VQ motif-containing protein 8/17/18/20/21/25, and Hydrolysis of LPC
D8QQ47_SELML, D8QRF9_SELML, D8QUP9_SELML, D8QZE4_SELML, D8R0M7_SELML, D8R6I1_SELML, D8R6R1_SELML, D8R7K8_SELML, D8R8T1_SELML, D8R9K0_SELML, D8REZ5_SELML, PURA, D8RHP7_SELML, D8RJE2_SELML, D8RNG0_SELML, D8RVC0_SELML, D8RWG5_SELML, D8S221_SELML, D8S479_SELML, D8S4G9_SELML, D8S4W5_SELML, PURA-2, D8S602_SELML, APY-1, D8SD63_SELML, D8SKB9_SELML, D8SMW2_SELML, D8SN11_SELML, D8T0D4_SELML, D8T0J1_SELML, D8T1L7_SELML -> AMP metabolic process, and GMP metabolic process
GA20oxL1-1, MADS2-1, MADS14-1, MADS9-1, MADS10-1, MADS7-1, MADS2-2, D8S0D4_SELML, MADS1-1, MADS10-2, MADS9-2, MADS1-2, MADS4-1, MADS14-2, MADS4-2, MADS3-1, MADS6-1, MADS6-2 -> MADS MEF2-like, and MADS SRF-like
MADS2-1, MADS14-1, MADS9-1, MADS10-1, MADS7-1, MADS2-2, MADS10-2, MADS9-2, MADS1-2, MADS4-1, MADS14-2, MADS4-2 -> Transcription factor, MADS-box
D8QQ47_SELML, D8QUP9_SELML, D8QZE4_SELML, D8R0M7_SELML, D8R6I1_SELML, D8R6R1_SELML, D8R7K8_SELML, D8R8T1_SELML, D8R9K0_SELML, D8REZ5_SELML, PURA, D8RHP7_SELML, D8RVC0_SELML, D8RWG5_SELML, D8S221_SELML, D8S479_SELML, D8S4G9_SELML, D8S4W5_SELML, PURA-2, D8S602_SELML, D8SD63_SELML, D8SKB9_SELML, D8SN11_SELML, D8T0D4_SELML, D8T0J1_SELML, D8T1L7_SELML -> AMP metabolic process, and GMP metabolic process
MADS14-1, MADS10-1, MADS7-1, MADS4-1, MADS14-2 -> Megasporocyte nucleus, and Regulation of cell morphogenesis involved in differentiation
MADS2-1, MADS9-1, MADS2-2, MADS9-2, MADS4-2 -> MADS SRF-like, and Transcription factor, MADS-box
D8QQ47_SELML, D8R0M7_SELML, D8R6I1_SELML, D8R6R1_SELML, D8R7K8_SELML, D8S479_SELML, D8S602_SELML, D8SD63_SELML, D8T0J1_SELML, D8T1L7_SELML -> Purine nucleobase salvage, and Guanylate kinase
GID1a-1, D8QNG5_SELML, AN11-1, D8QPT0_SELML, Spg1b-1, D8QTD8_SELML, D8QTN7_SELML, D8QUB8_SELML, D8QUV8_SELML, D8R092_SELML, Spg1b-2, D8R397_SELML, D8R3A0_SELML, D8R3Z1_SELML, D8R6B3_SELML, D8R9W7_SELML, D8RAK4_SELML, D8RCX1_SELML, D8RDP5_SELML, AN11-2, D8RE91_SELML, D8REL2_SELML, D8REL3_SELML, D8REX3_SELML, D8RFF2_SELML, Spg1a-1, D8RI51_SELML, D8RI52_SELML, PKC, D8RQJ2_SELML, D8RQS5_SELML, D8RRY9_SELML, D8RSU2_SELML, D8RXQ2_SELML, D8S4P1_SELML, D8S7B7_SELML, D8S984_SELML, D8SB06_SELML, MAP3K_2, D8SEJ0_SELML, D8SHG2_SELML, D8SHG4_SELML, D8SIJ3_SELML, D8SIJ7_SELML, D8SKP6_SELML, D8SMK9_SELML, Spg1a-2, D8STT9_SELML, D8SVM9_SELML, D8SZ44_SELML, RF2a, D8T3V1_SELML, D8T466_SELML, D8T5Q7_SELML, D8T5Q9_SELML, D8T634_SELML, GBF_1, D8TEM5_SELML -> Mixed, incl. Peptidyl-threonine modification, and Site of polarized growth
GID1a-1, Spg1b-1, D8QTN7_SELML, D8QUB8_SELML, D8QUV8_SELML, D8R092_SELML, Spg1b-2, D8R397_SELML, D8R3A0_SELML, D8R3Z1_SELML, D8R6B3_SELML, D8R9W7_SELML, D8RAK4_SELML, D8RE91_SELML, D8REL2_SELML, D8REL3_SELML, D8REX3_SELML, D8RFF2_SELML, Spg1a-1, D8RI51_SELML, D8RI52_SELML, PKC, D8RQJ2_SELML, D8RXQ2_SELML, D8S4P1_SELML, D8S7B7_SELML, D8SB06_SELML, MAP3K_2, D8SEJ0_SELML, D8SHG2_SELML, D8SHG4_SELML, D8SIJ3_SELML, D8SIJ7_SELML, D8SMK9_SELML, Spg1a-2, D8STT9_SELML, D8SZ44_SELML, RF2a, D8T3V1_SELML, D8T466_SELML, D8T5Q7_SELML, D8T5Q9_SELML, GBF_1, D8TEM5_SELML -> Mixed, incl. Site of polarized growth, and Extension to Ser/Thr-type protein kinases
GID1a-1, Spg1b-1, D8QTN7_SELML, D8QUB8_SELML, D8QUV8_SELML, D8R092_SELML, Spg1b-2, D8R397_SELML, D8R3A0_SELML, D8R3Z1_SELML, D8R6B3_SELML, D8R9W7_SELML, D8RAK4_SELML, D8RE91_SELML, D8REL2_SELML, D8REX3_SELML, D8RFF2_SELML, Spg1a-1, D8RI51_SELML, D8RI52_SELML, PKC, D8RQJ2_SELML, D8RXQ2_SELML, D8S4P1_SELML, D8S7B7_SELML, D8SB06_SELML, MAP3K_2, D8SEJ0_SELML, D8SHG2_SELML, D8SHG4_SELML, D8SIJ3_SELML, D8SIJ7_SELML, D8SMK9_SELML, Spg1a-2, D8STT9_SELML, D8SZ44_SELML, D8T3V1_SELML, D8T466_SELML, D8T5Q9_SELML -> Mixed, incl. Site of polarized growth, and Extension to Ser/Thr-type protein kinases
D8R6I1_SELML, D8S479_SELML, D8S602_SELML, D8T0J1_SELML, D8T1L7_SELML -> Purine nucleobase salvage, and Guanylate kinase
GID1a-1, Spg1b-1, D8QTN7_SELML, D8QUB8_SELML, D8QUV8_SELML, D8R092_SELML, Spg1b-2, D8R397_SELML, D8R3A0_SELML, D8R3Z1_SELML, D8R6B3_SELML, D8R9W7_SELML, D8RAK4_SELML, D8RE91_SELML, D8REX3_SELML, D8RFF2_SELML, Spg1a-1, PKC, D8RXQ2_SELML, D8S4P1_SELML, D8S7B7_SELML, D8SB06_SELML, MAP3K_2, D8SEJ0_SELML, D8SHG2_SELML, D8SHG4_SELML, D8SIJ3_SELML, D8SIJ7_SELML, D8SMK9_SELML, Spg1a-2, D8STT9_SELML, D8SZ44_SELML, D8T3V1_SELML, D8T5Q9_SELML -> Mixed, incl. Site of polarized growth, and Extension to Ser/Thr-type protein kinases
Spg1b-1, D8QTN7_SELML, D8R092_SELML, Spg1b-2, D8R9W7_SELML, D8RAK4_SELML, D8RE91_SELML, Spg1a-1, D8RXQ2_SELML, D8S7B7_SELML, D8SB06_SELML, D8SEJ0_SELML, D8SMK9_SELML, Spg1a-2, D8STT9_SELML, D8SZ44_SELML, D8T3V1_SELML -> Mixed, incl. Regulation of mitotic cytokinesis, and TBC/RABGAPs
Spg1b-1, D8QTN7_SELML, Spg1b-2, D8R9W7_SELML, D8RE91_SELML, Spg1a-1, D8RXQ2_SELML, D8SEJ0_SELML, Spg1a-2, D8STT9_SELML, D8SZ44_SELML, D8T3V1_SELML -> Mixed, incl. Regulation of mitotic cytokinesis, and siRNA-mediated silencing protein NRDE-2
Spg1a-1, D8SEJ0_SELML, Spg1a-2, D8STT9_SELML, D8SZ44_SELML, D8T3V1_SELML -> Mixed, incl. Regulation of mitotic cytokinesis, and siRNA-mediated silencing protein NRDE-2
Spg1b-1, D8QTN7_SELML, Spg1b-2, D8R9W7_SELML, D8RE91_SELML, D8RXQ2_SELML -> Mixed, incl. Regulation of mitotic cytokinesis, and siRNA-mediated silencing protein NRDE-2
GID1a-1, D8QUB8_SELML, D8QUV8_SELML, D8R397_SELML, D8R3A0_SELML, D8R6B3_SELML, D8REX3_SELML, D8RFF2_SELML, PKC, D8SIJ3_SELML, D8SIJ7_SELML, D8T5Q9_SELML -> Mixed, incl. Mo25-like, and Protein kinase, C-terminal
D8R397_SELML, D8R3A0_SELML, D8R6B3_SELML, D8REX3_SELML, D8RFF2_SELML, PKC -> Mixed, incl. Protein kinase, C-terminal, and Protein furry/Tao3/Mor2
D8QNG5_SELML, AN11-1, D8QPT0_SELML, D8QTD8_SELML, D8RCX1_SELML, D8RDP5_SELML, AN11-2, D8RQS5_SELML, D8RRY9_SELML, D8RSU2_SELML, D8S984_SELML, D8SKP6_SELML, D8SVM9_SELML, D8T634_SELML -> Peptidyl-threonine modification, and Peptidyl-prolyl cis-trans isomerase, PpiC-type, conserved site
D8QPT0_SELML, D8QTD8_SELML, D8RDP5_SELML, D8RQS5_SELML, D8SKP6_SELML, D8T634_SELML -> Peptidyl-prolyl cis-trans isomerase, PpiC-type, conserved site, and Periplasmic space
D8QNG5_SELML, AN11-1, AN11-2, D8RRY9_SELML, D8RSU2_SELML -> WD repeat-containing protein DCAF7-like, and Dual specificity tyrosine-phosphorylation-regulated kinase
D8R6D6_SELML, D8R9T3_SELML, D8RLR7_SELML, D8RPS4_SELML, D8RVV4_SELML, D8RZU6_SELML, D8S4L8_SELML, D8SEM2_SELML, D8STM0_SELML, D8T270_SELML -> Mixed, incl. Regulation of protein targeting, and ABC1 atypical kinase-like domain
D8R9T3_SELML, D8RPS4_SELML, D8RZU6_SELML, D8SEM2_SELML, D8T270_SELML -> Regulation of protein targeting, and ABC1 atypical kinase-like domain
D8QQE8_SELML, HLS1-1, HLS1-2, D8S1E5_SELML, D8T6G6_SELML -> Acetyltransferase (GNAT) family, and Receptor-like cytosolic serine/threonine-protein kinase RBK1/2/STUNTED
D8QMZ3_SELML, D8QTS2_SELML, D8QVA6_SELML, D8QZR7_SELML, D8R1B7_SELML, D8R2S8_SELML, D8R417_SELML, D8R518_SELML, D8R972_SELML, D8RDJ3_SELML, D8RFQ4_SELML, D8RFR2_SELML, D8RFV7_SELML, D8RGH9_SELML, D8RGJ9_SELML, D8RJK3_SELML, D8RSD2_SELML, D8RSZ6_SELML, D8RUE2_SELML, D8RUE5_SELML, D8RV74_SELML, D8RVV6_SELML, D8RVW8_SELML, D8RXK8_SELML, D8S3U0_SELML, D8S3Y8_SELML, D8S6Q9_SELML, D8S7B9_SELML, D8S7C4_SELML, D8S7C8_SELML, D8SBA9_SELML, D8SCK9_SELML, D8SGT2_SELML, D8SK59_SELML, D8SN65_SELML, D8SNK4_SELML, D8SP48_SELML, D8SP51_SELML, D8SP54_SELML, D8SP62_SELML, D8SQ58_SELML, D8SR83_SELML, D8SU66_SELML, D8SUS5_SELML, D8SZ49_SELML, D8SZ50_SELML, D8SZ54_SELML, D8T2S8_SELML, D8T3R5_SELML, D8T9X3_SELML, D8T9X4_SELML, D8T9X6_SELML, D8T9X8_SELML, D8TB10_SELML, D8TFU4_SELML, D8TFU7_SELML -> Mixed, incl. Aurora kinase-like, and Calcium-dependent protein kinase activity
D8QMZ3_SELML, D8QZR7_SELML, D8R2S8_SELML, D8R518_SELML, D8R972_SELML, D8RDJ3_SELML, D8RFR2_SELML, D8RGH9_SELML, D8RGJ9_SELML, D8RJK3_SELML, D8RUE2_SELML, D8RUE5_SELML, D8RV74_SELML, D8RVW8_SELML, D8RXK8_SELML, D8S3U0_SELML, D8S3Y8_SELML, D8S6Q9_SELML, D8S7C4_SELML, D8S7C8_SELML, D8SBA9_SELML, D8SCK9_SELML, D8SGT2_SELML, D8SK59_SELML, D8SN65_SELML, D8SP48_SELML, D8SP51_SELML, D8SP62_SELML, D8SQ58_SELML, D8SR83_SELML, D8SU66_SELML, D8SUS5_SELML, D8SZ49_SELML, D8SZ50_SELML, D8SZ54_SELML, D8T2S8_SELML, D8T9X3_SELML, D8T9X4_SELML, D8T9X6_SELML, D8T9X8_SELML, D8TFU4_SELML, D8TFU7_SELML -> Mixed, incl. Aurora kinase-like, and Calcium-dependent protein kinase activity
D8QMZ3_SELML, D8R2S8_SELML, D8R518_SELML, D8R972_SELML, D8RDJ3_SELML, D8RFR2_SELML, D8RGH9_SELML, D8RGJ9_SELML, D8RJK3_SELML, D8RUE2_SELML, D8RUE5_SELML, D8RV74_SELML, D8S3U0_SELML, D8S3Y8_SELML, D8S6Q9_SELML, D8S7C4_SELML, D8S7C8_SELML, D8SBA9_SELML, D8SCK9_SELML, D8SGT2_SELML, D8SP48_SELML, D8SP51_SELML, D8SP62_SELML, D8SU66_SELML, D8SZ54_SELML, D8T2S8_SELML, D8T9X3_SELML, D8T9X4_SELML, D8T9X6_SELML, D8T9X8_SELML, D8TFU4_SELML, D8TFU7_SELML -> Mixed, incl. Calcium-dependent protein kinase activity, and Ethylene-responsive protein kinase Le-CTR1
D8QMZ3_SELML, D8R2S8_SELML, D8R972_SELML, D8RDJ3_SELML, D8RGH9_SELML, D8RJK3_SELML, D8RUE2_SELML, D8RUE5_SELML, D8RV74_SELML, D8S3U0_SELML, D8S3Y8_SELML, D8S6Q9_SELML, D8S7C8_SELML, D8SBA9_SELML, D8SCK9_SELML, D8SGT2_SELML, D8SP48_SELML, D8SP51_SELML, D8SU66_SELML, D8SZ54_SELML, D8T2S8_SELML, D8T9X3_SELML, D8T9X4_SELML, D8T9X6_SELML, D8T9X8_SELML, D8TFU4_SELML, D8TFU7_SELML -> Mixed, incl. Calcium-dependent protein kinase activity, and Ethylene-responsive protein kinase Le-CTR1
D8QMZ3_SELML, D8R2S8_SELML, D8R972_SELML, D8RDJ3_SELML, D8RGH9_SELML, D8RJK3_SELML, D8RUE2_SELML, D8RUE5_SELML, D8RV74_SELML, D8S3U0_SELML, D8SBA9_SELML, D8SCK9_SELML, D8SGT2_SELML, D8SP48_SELML, D8SP51_SELML, D8SU66_SELML, D8T9X3_SELML, D8T9X4_SELML, D8T9X6_SELML, D8T9X8_SELML, D8TFU4_SELML, D8TFU7_SELML -> Mixed, incl. Calcium-dependent protein kinase activity, and Receptor-like kinase WAK-like
D8R2S8_SELML, D8RUE5_SELML, D8RV74_SELML, D8S3U0_SELML, D8SBA9_SELML, D8SCK9_SELML, D8SGT2_SELML, D8SP48_SELML, D8SP51_SELML, D8T9X3_SELML, D8TFU4_SELML, D8TFU7_SELML -> Mixed, incl. Receptor-like kinase WAK-like, and Calcium-dependent protein kinase activity
D8R2S8_SELML, D8S3U0_SELML, D8SBA9_SELML, D8SCK9_SELML, D8SP48_SELML, D8SP51_SELML -> Mixed, incl. Receptor-like kinase WAK-like, and Calcium-dependent protein kinase activity
D8R972_SELML, D8RDJ3_SELML, D8RGH9_SELML, D8RJK3_SELML, D8RUE2_SELML, D8T9X4_SELML, D8T9X6_SELML -> Mixed, incl. Ethylene-responsive protein kinase Le-CTR1, and Calcium-dependent protein kinase activity
